Exchange and demand reactions in Paenibacillus wynnii DSM 18334
Subsystem of EMBL GEMs Paenibacillus wynnii DSM 18334, a genome-scale metabolic model of Paenibacillus wynnii DSM 18334. It holds 178 reactions.

Boundary reactions, extracellular space, both ways: D-Glucose; H2O; H+; 2 Hydroxymethyl phenol; 2-Phosphoglycolate; L-Leucine; 3'-AMP; 3'-cmp; 3'-GMP; 3 Hydroxyphenylacetic acid; 3-Methylbutanoic acid; 3-Oxoadipate; L-alanine-D-glutamate-meso-2,6-diaminoheptanedioate; 3'-UMP; 4-Hydroxybenzoate; L-Alanine; Chloride; Dextrin; L-Arabinose; L Arabinitol; 4-Aminobutanoate; Acetaldehyde; N-Acetyl-D-glucosamine; Acetate; Choline; Phosphate; Ammonium; Adenine; D-Alanyl-D-alanine; D-Alanine; L-Glutamine; Glycine; L-Serine; L-Threonine; L-Arginine; Cys-Gly; Maltose; Maltotriose; Starch n=1200 repeat units (300 repeat units amylose, 900 repeat units amylopectin, corresponds to potatoe starch); Amylose (n=300 repeat units, alpha-1,4-glc); N-Acetyl-D-glucosamine(anhydrous)N-Acetylmuramic acid; D Arabinose; Fe3+; Arbutin; L-Lysine; Ornithine; L-Ascorbate; L-Phenylalanine; Arsenite; Arsenate; Potassium; L-Proline; Beta-Alanine; Cellobiose; Methanol; Alpha Methyl D glucoside; Beta Methylglucoside; Butanol; Butyrate (n-C4:0); Benzoate; Calcium; 1,5-Diaminopentane; Choline sulfate; Citrate; Magnesium; Mn2+; Co2+; Zinc; Formate; Oxalate; CO2; Cu2+; O2; L-Glutamate; 2-Dehydro-3-deoxy-D-gluconate; Dimethyl sulfide; Dimethyl sulfoxide; Deoxyribose; D-Serine; D-Galacturonate; Ethanolamine; Ethanol; H2; Fe2+; D-Fructose; D-Galactose; Galactitol; D-Glucosamine; Reduced glutathione; D-Gluconate; D Gluconate; D-Glucuronate; Beta-1,3/1,4-glucan (Barley, n=6, Glc beta1->3,4 Glc); Beta-1,3/1,4-glucan (Barley, n=4, Glc beta1->3,4 Glc); Glycerol 3-phosphate; Glycine betaine; Glycolate; Glycogen (n=1500 repeat units) (glc alpha 1,4/6 glc); Glycerol; Oxidized glutathione; Hydrogen peroxide; Guanine; Hydrogen sulfide; L-Histidine; 4-Hydroxyphenylacetate; Hydroquinone; Hypoxanthine; L-Isoleucine; Alpha L Arabinan; Lactose; L-Lactate; Laminaribiose; Laminarin (n=30 repeat units, beta -1,3 glc); Maltoheptaose; D-Mannose 1-phosphate; D-Mannose; Mannotetraose; Two linked disacharide pentapeptide murein units (uncrosslinked, middle of chain); Two disacharide linked murein units, pentapeptide crosslinked tetrapeptide (A2pm->D-ala) (middle of chain); Two disacharide linked murein units, pentapeptide corsslinked tripeptide (A2pm->A2pm) (middle of chain); Three linked disacharide pentapeptide murein units (uncrosslinked, middle of chain); Three disacharide linked murein units (pentapeptide crosslinked tetrapeptide (A2pm->D-ala) tetrapeptide corsslinked tetrapeptide (A2pm->D-ala)) (middle of chain); Two disacharide linked murein units, tetrapeptide corsslinked tetrapeptide (A2pm->D-ala) (middle of chain); Three disacharide linked murein units (tetrapeptide crosslinked tetrapeptide (A2pm->D-ala) & tetrapeptide corsslinked tetrapeptide (A2pm->D-ala)) (middle of chain); Two linked disacharide pentapeptide and tetrapeptide murein units (uncrosslinked, middle of chain); Two linked disacharide tetrapeptide murein units (uncrosslinked, middle of chain); Two linked disacharide tetrapeptide and tripeptide murein units (uncrosslinked, middle of chain); Two linked disacharide pentapeptide and tripeptide murein units (uncrosslinked, middle of chain); L-Methionine; L Methionine S oxide; D-Mannitol; Molybdate; Undecaprenyl-diphospho-N-acetylmuramoyl-(N-acetylglucosamine)-L-ala-D-glu-meso-2,6-diaminopimeloyl-D-ala-D-ala; Undecaprenyl diphosphate; Methanesulfonate; Nitrous oxide; Nitrite; Nitrate; Nitric oxide; Undecaprenyl diphosphate galactose-rhamnose-mannose-abequose-acetyl; Phenylacetic acid; Phthiocerol dimycocerosate A (Mtb); Propionate (n-C3:0); L-Prolinylglycine; Putrescine; Pullulan (n=1200 repeat units, alpha-1,4 and alph-1,6 bounds); Pyruvate; Sulfate; Urate; L-Tryptophan.
Boundary reactions, extracellular space, both ways: L-Tyrosine; L-Valine; Raffinose; Spermidine; D-Ribose; L-Rhamnose; Salicin; D-Sorbitol; Sulfite; Sulfur; Sucrose; Toluene; Thiosulfate; Uracil; Xanthine; Xylan (12 backbone units, 3 glcur side chain); Xylan (4 backbone units, 1 glcur side chain); Xylan (8 backbone units, 2 glcur side chain); Xylotriose; D-Xylose; Xylobiose.
Boundary reactions, cytosol, leaves the system: P-Cresol; 4-Hydroxy-benzyl alcohol; 5'-deoxyribose; Heme O; Lipoate (protein bound); Molybdate; Siroheme.